A KEGG organism pathway
Organism: Serratia sarumanii (Prokaryotes > Bacteria > Enterobacteria > Serratia)
The steps and any description are KEGG's general ones. This genome's genes are matched to them by orthology.
Only part of this genome's gene assignments is listed here.

## Reaction sequence 1 (genes listed for only part of it)
(1) Palmitoyl-CoA => trans-Hexadec-2-enoyl-CoA. Palmitoyl-CoA + FAD <=> trans-Hexadec-2-enoyl-CoA + FADH2 (R01279, EC 1.3.99.-). Catalysed by acyl-CoA dehydrogenase: fadE (SSARUM_000828).
(2) trans-Hexadec-2-enoyl-CoA <=> (S)-3-Hydroxyhexadecanoyl-CoA. (S)-3-Hydroxyhexadecanoyl-CoA <=> trans-Hexadec-2-enoyl-CoA + H2O (R04738, EC 4.2.1.17). Catalysed by enoyl-CoA hydratase: SSARUM_002992; 3-hydroxyacyl-CoA dehydrogenase / enoyl-CoA hydratase / 3-hydroxybutyryl-CoA epimerase: fadJ (SSARUM_003352); 3-hydroxyacyl-CoA dehydrogenase / enoyl-CoA hydratase / 3-hydroxybutyryl-CoA epimerase / enoyl-CoA isomerase: fadB (SSARUM_000218).
(3) (S)-3-Hydroxyhexadecanoyl-CoA <=> 3-Oxopalmitoyl-CoA. (S)-3-Hydroxyhexadecanoyl-CoA + NAD+ <=> 3-Oxopalmitoyl-CoA + NADH + H+ (R04737, EC 1.1.1.35). Catalysed by 3-hydroxyacyl-CoA dehydrogenase / enoyl-CoA hydratase / 3-hydroxybutyryl-CoA epimerase: fadJ; 3-hydroxyacyl-CoA dehydrogenase / enoyl-CoA hydratase / 3-hydroxybutyryl-CoA epimerase / enoyl-CoA isomerase: fadB.
(4) 3-Oxopalmitoyl-CoA <=> Tetradecanoyl-CoA + Acetyl-CoA. Tetradecanoyl-CoA + Acetyl-CoA <=> CoA + 3-Oxopalmitoyl-CoA (R03991, EC 2.3.1.16). Catalysed by acetyl-CoA acyltransferase: fadA (SSARUM_000217), fadI (SSARUM_003353).
(5) Tetradecanoyl-CoA => trans-Tetradec-2-enoyl-CoA. Tetradecanoyl-CoA + FAD <=> trans-Tetradec-2-enoyl-CoA + FADH2 (R03990, EC 1.3.99.-). Catalysed by acyl-CoA dehydrogenase: fadE.
(6) trans-Tetradec-2-enoyl-CoA <=> (S)-3-Hydroxytetradecanoyl-CoA. (S)-3-Hydroxytetradecanoyl-CoA <=> trans-Tetradec-2-enoyl-CoA + H2O (R04740, EC 4.2.1.17). Catalysed by enoyl-CoA hydratase: SSARUM_002992; 3-hydroxyacyl-CoA dehydrogenase / enoyl-CoA hydratase / 3-hydroxybutyryl-CoA epimerase: fadJ; 3-hydroxyacyl-CoA dehydrogenase / enoyl-CoA hydratase / 3-hydroxybutyryl-CoA epimerase / enoyl-CoA isomerase: fadB.
(7) (S)-3-Hydroxytetradecanoyl-CoA <=> 3-Oxotetradecanoyl-CoA. (S)-3-Hydroxytetradecanoyl-CoA + NAD+ <=> 3-Oxotetradecanoyl-CoA + NADH (R04739, EC 1.1.1.35). Catalysed by 3-hydroxyacyl-CoA dehydrogenase / enoyl-CoA hydratase / 3-hydroxybutyryl-CoA epimerase: fadJ; 3-hydroxyacyl-CoA dehydrogenase / enoyl-CoA hydratase / 3-hydroxybutyryl-CoA epimerase / enoyl-CoA isomerase: fadB.
(8) 3-Oxotetradecanoyl-CoA <=> Lauroyl-CoA + Acetyl-CoA. Lauroyl-CoA + Acetyl-CoA <=> CoA + 3-Oxotetradecanoyl-CoA (R03858, EC 2.3.1.16). Catalysed by acetyl-CoA acyltransferase: fadA, fadI.
(9) Lauroyl-CoA => 2-trans-Dodecenoyl-CoA. Lauroyl-CoA + FAD <=> 2-trans-Dodecenoyl-CoA + FADH2 (R03857, EC 1.3.99.-). Catalysed by acyl-CoA dehydrogenase: fadE.
(10) 2-trans-Dodecenoyl-CoA <=> (S)-3-Hydroxydodecanoyl-CoA. (S)-3-Hydroxydodecanoyl-CoA <=> 2-trans-Dodecenoyl-CoA + H2O (R04170, EC 4.2.1.17). Catalysed by enoyl-CoA hydratase: SSARUM_002992; 3-hydroxyacyl-CoA dehydrogenase / enoyl-CoA hydratase / 3-hydroxybutyryl-CoA epimerase: fadJ; 3-hydroxyacyl-CoA dehydrogenase / enoyl-CoA hydratase / 3-hydroxybutyryl-CoA epimerase / enoyl-CoA isomerase: fadB.
(11) (S)-3-Hydroxydodecanoyl-CoA <=> 3-Oxododecanoyl-CoA. (S)-3-Hydroxydodecanoyl-CoA + NAD+ <=> 3-Oxododecanoyl-CoA + NADH + H+ (R04741, EC 1.1.1.35). Catalysed by 3-hydroxyacyl-CoA dehydrogenase / enoyl-CoA hydratase / 3-hydroxybutyryl-CoA epimerase: fadJ; 3-hydroxyacyl-CoA dehydrogenase / enoyl-CoA hydratase / 3-hydroxybutyryl-CoA epimerase / enoyl-CoA isomerase: fadB.
(12) 3-Oxododecanoyl-CoA <=> Decanoyl-CoA + Acetyl-CoA. Decanoyl-CoA + Acetyl-CoA <=> CoA + 3-Oxododecanoyl-CoA (R04742, EC 2.3.1.16). Catalysed by acetyl-CoA acyltransferase: fadA, fadI.
(13) Decanoyl-CoA => trans-Dec-2-enoyl-CoA. Decanoyl-CoA + FAD <=> trans-Dec-2-enoyl-CoA + FADH2 (R04754, EC 1.3.99.-). Catalysed by acyl-CoA dehydrogenase: fadE.
(14) trans-Dec-2-enoyl-CoA <=> (S)-Hydroxydecanoyl-CoA. (S)-Hydroxydecanoyl-CoA <=> trans-Dec-2-enoyl-CoA + H2O (R04744, EC 4.2.1.17). Catalysed by enoyl-CoA hydratase: SSARUM_002992; 3-hydroxyacyl-CoA dehydrogenase / enoyl-CoA hydratase / 3-hydroxybutyryl-CoA epimerase: fadJ; 3-hydroxyacyl-CoA dehydrogenase / enoyl-CoA hydratase / 3-hydroxybutyryl-CoA epimerase / enoyl-CoA isomerase: fadB.
(15) (S)-Hydroxydecanoyl-CoA <=> 3-Oxodecanoyl-CoA. Reaction R04743.
(16) 3-Oxodecanoyl-CoA <=> Octanoyl-CoA + Acetyl-CoA. Octanoyl-CoA + Acetyl-CoA <=> CoA + 3-Oxodecanoyl-CoA (R03778, EC 2.3.1.16). Catalysed by acetyl-CoA acyltransferase: fadA, fadI.
(17) Octanoyl-CoA => trans-Oct-2-enoyl-CoA. Octanoyl-CoA + FAD <=> trans-Oct-2-enoyl-CoA + FADH2 (R03777, EC 1.3.99.-). Catalysed by acyl-CoA dehydrogenase: fadE.
(18) trans-Oct-2-enoyl-CoA <=> (S)-3-Hydroxyoctanoyl-CoA. (S)-3-Hydroxyoctanoyl-CoA <=> trans-Oct-2-enoyl-CoA + H2O (R04746, EC 4.2.1.17). Catalysed by enoyl-CoA hydratase: SSARUM_002992; 3-hydroxyacyl-CoA dehydrogenase / enoyl-CoA hydratase / 3-hydroxybutyryl-CoA epimerase: fadJ; 3-hydroxyacyl-CoA dehydrogenase / enoyl-CoA hydratase / 3-hydroxybutyryl-CoA epimerase / enoyl-CoA isomerase: fadB.
(19) (S)-3-Hydroxyoctanoyl-CoA <=> 3-Oxooctanoyl-CoA. (S)-3-Hydroxyoctanoyl-CoA + NAD+ <=> 3-Oxooctanoyl-CoA + NADH + H+ (R04745, EC 1.1.1.35). Catalysed by 3-hydroxyacyl-CoA dehydrogenase / enoyl-CoA hydratase / 3-hydroxybutyryl-CoA epimerase: fadJ; 3-hydroxyacyl-CoA dehydrogenase / enoyl-CoA hydratase / 3-hydroxybutyryl-CoA epimerase / enoyl-CoA isomerase: fadB.
(20) 3-Oxooctanoyl-CoA <=> Hexanoyl-CoA + Acetyl-CoA. Hexanoyl-CoA + Acetyl-CoA <=> CoA + 3-Oxooctanoyl-CoA (R04747, EC 2.3.1.16). Catalysed by acetyl-CoA acyltransferase: fadA, fadI.
(21) Hexanoyl-CoA => trans-Hex-2-enoyl-CoA. Hexanoyl-CoA + FAD <=> trans-Hex-2-enoyl-CoA + FADH2 (R04751, EC 1.3.99.-). Catalysed by acyl-CoA dehydrogenase: fadE.
(22) trans-Hex-2-enoyl-CoA <=> (S)-Hydroxyhexanoyl-CoA. (S)-Hydroxyhexanoyl-CoA <=> trans-Hex-2-enoyl-CoA + H2O (R04749, EC 4.2.1.17). Catalysed by enoyl-CoA hydratase: SSARUM_002992; 3-hydroxyacyl-CoA dehydrogenase / enoyl-CoA hydratase / 3-hydroxybutyryl-CoA epimerase: fadJ; 3-hydroxyacyl-CoA dehydrogenase / enoyl-CoA hydratase / 3-hydroxybutyryl-CoA epimerase / enoyl-CoA isomerase: fadB.
(23) (S)-Hydroxyhexanoyl-CoA <=> 3-Oxohexanoyl-CoA. (S)-Hydroxyhexanoyl-CoA + NAD+ <=> 3-Oxohexanoyl-CoA + NADH + H+ (R04748, EC 1.1.1.35). Catalysed by 3-hydroxyacyl-CoA dehydrogenase / enoyl-CoA hydratase / 3-hydroxybutyryl-CoA epimerase: fadJ; 3-hydroxyacyl-CoA dehydrogenase / enoyl-CoA hydratase / 3-hydroxybutyryl-CoA epimerase / enoyl-CoA isomerase: fadB.
(24) 3-Oxohexanoyl-CoA <=> Butanoyl-CoA + Acetyl-CoA. Acetyl-CoA + Butanoyl-CoA <=> CoA + 3-Oxohexanoyl-CoA (R01177, EC 2.3.1.16, 2.3.1.9). Catalysed by acetyl-CoA C-acetyltransferase: SSARUM_000510; acetyl-CoA acyltransferase: fadA, fadI.
(25) Butanoyl-CoA => Crotonoyl-CoA. Butanoyl-CoA + FAD <=> FADH2 + Crotonoyl-CoA (R01175, EC 1.3.99.-). Catalysed by acyl-CoA dehydrogenase: fadE.
(26) Crotonoyl-CoA <=> (S)-3-Hydroxybutanoyl-CoA. (S)-3-Hydroxybutanoyl-CoA <=> Crotonoyl-CoA + H2O (R03026, EC 4.2.1.17). Catalysed by enoyl-CoA hydratase: SSARUM_002992; 3-hydroxyacyl-CoA dehydrogenase / enoyl-CoA hydratase / 3-hydroxybutyryl-CoA epimerase: fadJ; 3-hydroxyacyl-CoA dehydrogenase / enoyl-CoA hydratase / 3-hydroxybutyryl-CoA epimerase / enoyl-CoA isomerase: fadB.
(27) (S)-3-Hydroxybutanoyl-CoA <=> Acetoacetyl-CoA. (S)-3-Hydroxybutanoyl-CoA + NAD+ <=> Acetoacetyl-CoA + NADH + H+ (R01975, EC 1.1.1.35). Catalysed by 3-hydroxyacyl-CoA dehydrogenase / enoyl-CoA hydratase / 3-hydroxybutyryl-CoA epimerase: fadJ; 3-hydroxyacyl-CoA dehydrogenase / enoyl-CoA hydratase / 3-hydroxybutyryl-CoA epimerase / enoyl-CoA isomerase: fadB.
(28) Acetoacetyl-CoA <=> Acetyl-CoA. 2 Acetyl-CoA <=> CoA + Acetoacetyl-CoA (R00238, EC 2.3.1.16, 2.3.1.9). Catalysed by acetyl-CoA C-acetyltransferase: SSARUM_000510; acetyl-CoA acyltransferase: fadA, fadI.

## Further reactions
  Hexadecanoic acid <=> Palmitoyl-CoA. ATP + Hexadecanoic acid + CoA <=> AMP + Palmitoyl-CoA + Diphosphate (R01280, EC 6.2.1.3). Catalysed by long-chain-fatty-acid---CoA ligase: SSARUM_000676, SSARUM_002389, fadD (SSARUM_002686).
  (S)-3-Hydroxybutanoyl-CoA <=> (R)-3-Hydroxybutanoyl-CoA (R03276, EC 5.1.2.3). Catalysed by 3-hydroxyacyl-CoA dehydrogenase / enoyl-CoA hydratase / 3-hydroxybutyryl-CoA epimerase: fadJ; 3-hydroxyacyl-CoA dehydrogenase / enoyl-CoA hydratase / 3-hydroxybutyryl-CoA epimerase / enoyl-CoA isomerase: fadB.
  Acyl-carrier protein + Long-chain fatty acid <=> Long-chain acyl-[acyl-carrier protein]. ATP + Long-chain fatty acid + Acyl-carrier protein <=> AMP + Diphosphate + Long-chain acyl-[acyl-carrier protein] (R01406, EC 6.2.1.20). Catalysed by acyl-[acyl-carrier-protein]-phospholipid O-acyltransferase / long-chain-fatty-acid--[acyl-carrier-protein] ligase: aas (SSARUM_003817).
  cis,cis-3,6-Dodecadienoyl-CoA <=> trans,cis-Lauro-2,6-dienoyl-CoA (R04756, EC 5.3.3.8). Catalysed by 3-hydroxyacyl-CoA dehydrogenase / enoyl-CoA hydratase / 3-hydroxybutyryl-CoA epimerase / enoyl-CoA isomerase: fadB.
  Primary alcohol <=> Aldehyde. Primary alcohol + NAD+ <=> Aldehyde + NADH + H+ (R00623, EC 1.1.1.1). Catalysed by S-(hydroxymethyl)glutathione dehydrogenase / alcohol dehydrogenase: SSARUM_001487; acetaldehyde dehydrogenase / alcohol dehydrogenase: adhE (SSARUM_002629); alcohol dehydrogenase, propanol-preferring: adhP (SSARUM_002314).
  Oxidized rubredoxin => Reduced rubredoxin. 2 Reduced rubredoxin + NAD+ + H+ <=> 2 Oxidized rubredoxin + NADH (R02000, EC 1.18.1.3). Catalysed by 3-phenylpropionate/trans-cinnamate dioxygenase ferredoxin reductase component: SSARUM_003963.

This pathway is Fatty acid degradation - Serratia sarumanii.
KEGG pathway ssar00071
Class: Metabolism > Lipid metabolism

## Modules complete in this genome
  beta-Oxidation, acyl-CoA synthesis (M00086)
  beta-Oxidation (M00087)
